A KEGG organism pathway
Organism: Ancylobacter pratisalsi (Prokaryotes > Bacteria > Alphaproteobacteria > Ancylobacter)
Projected from a reference pathway through KEGG orthologs, so not all of it need apply to this organism.

## Reactions
  Phosphonoacetaldehyde => Acetaldehyde. Phosphonoacetaldehyde + H2O <=> Acetaldehyde + Orthophosphate (R00747, EC 3.11.1.1). Catalysed by phosphonoacetaldehyde hydrolase: G3A50_12320.
  Phosphonoacetate => Acetate. Phosphonoacetate + H2O <=> Acetate + Orthophosphate (R00318, EC 3.11.1.2). Catalysed by phosphonoacetate hydrolase: phnA (G3A50_07905).
  Methylphosphonate => alpha-D-Ribose 1-methylphosphonate 5-triphosphate. ATP + Methylphosphonate <=> alpha-D-Ribose 1-methylphosphonate 5-triphosphate + Adenine (R10185, EC 2.7.8.37). Catalysed by alpha-D-ribose 1-methylphosphonate 5-triphosphate synthase subunit PhnL: phnL (G3A50_03100); alpha-D-ribose 1-methylphosphonate 5-triphosphate synthase subunit PhnI: G3A50_03120; alpha-D-ribose 1-methylphosphonate 5-triphosphate synthase subunit PhnH: phnH (G3A50_03125); alpha-D-ribose 1-methylphosphonate 5-triphosphate synthase subunit PhnG: phnG (G3A50_03130).
  alpha-D-Ribose 1-methylphosphonate 5-triphosphate => alpha-D-Ribose 1-methylphosphonate 5-phosphate. alpha-D-Ribose 1-methylphosphonate 5-triphosphate + H2O <=> alpha-D-Ribose 1-methylphosphonate 5-phosphate + Diphosphate (R10186, EC 3.6.1.63). Catalysed by alpha-D-ribose 1-methylphosphonate 5-triphosphate diphosphatase: G3A50_03095, G3A50_09435.
  alpha-D-Ribose 1-methylphosphonate 5-phosphate => Methane + alpha-D-Ribose 1,2-cyclic phosphate 5-phosphate. alpha-D-Ribose 1-methylphosphonate 5-phosphate + S-Adenosyl-L-methionine + Reduced acceptor <=> alpha-D-Ribose 1,2-cyclic phosphate 5-phosphate + Methane + L-Methionine + 5'-Deoxyadenosine + Acceptor (R10204, EC 4.7.1.1). Catalysed by alpha-D-ribose 1-methylphosphonate 5-phosphate C-P lyase: G3A50_03115.
  alpha-D-Ribose 1,2-cyclic phosphate 5-phosphate => D-Ribose 1,5-bisphosphate. alpha-D-Ribose 1,2-cyclic phosphate 5-phosphate + H2O <=> D-Ribose 1,5-bisphosphate (R10205, EC 3.1.4.55). Catalysed by phosphoribosyl 1,2-cyclic phosphate phosphodiesterase: G3A50_19950.
  N-Monomethyl-2-aminoethylphosphonate => Phosphonoacetaldehyde. N-Monomethyl-2-aminoethylphosphonate + Oxygen + H2O <=> Phosphonoacetaldehyde + Methylamine + Hydrogen peroxide (R13384, EC 1.5.3.27). Catalysed by 2-(methylaminoethyl)phosphonate oxidase: G3A50_12315.
  2-Aminoethylphosphonate => Phosphonoacetaldehyde. 2-Aminoethylphosphonate + Oxygen + H2O <=> Phosphonoacetaldehyde + Ammonia + Hydrogen peroxide (R13389, EC 1.5.3.27). Catalysed by 2-(methylaminoethyl)phosphonate oxidase: G3A50_12315.

Name of this pathway: Phosphonate and phosphinate metabolism - Ancylobacter pratisalsi
KEGG pathway apra00440
Class: Metabolism > Metabolism of other amino acids

Natural products containing carbon-phosphorous bonds, so-called C-P compounds, are derivatives of phosphonate and phosphinate with substitution of alkyl group for hydrogen of phosphorus-hydrogen bonds. C-P compounds have been found in many organisms, but only protists and bacteria, mostly Actinobacteria, have biosynthetic capacity. A common reaction in the biosynthetic pathway is C-P bond forming reaction from phosphoenolpyruvate (PEP) to phosphonopyruvate (PnPy) catalyzed by PEP phosphomutase. 2-Aminoethylphosphonate (AEP) is the most abundant C-P compound in the natural world. AEP derivatives include phosphonoprotein, phosphonoglycan, and phosphonolipid. Other known C-P compounds are bioactive substances used in medicine (antibiotics) and agriculture (herbicide) such as fosfomycin, FR-33289, rhizocticin, and bialaphos.
